EMBL GEMs Parvularcula oceani JLT2013: PHAs Metabolism
Organism: Parvularcula oceani JLT2013
14 reactions and 1 gene.
The model file names no subsystems; reactions are grouped by the subsystem or pathway that their identifiers have in BiGG, VMH, KEGG or MetaCyc, so a group may be only a fragment of its pathway.

1. DPHAPC100
   Coenzyme A + C10:0-Medium-chain length Polyhydroxyalkanoate. -> (R)-Hydroxydecanoyl-CoA + Medium-chain length Polyhydroxyalkanoate growing.  (cytosol)

2. PHAPC100
   (R)-Hydroxydecanoyl-CoA + Medium-chain length Polyhydroxyalkanoate growing. -> Coenzyme A + C10:0-Medium-chain length Polyhydroxyalkanoate.  (cytosol)
   Genes: WP_081871540.1

3. PHAPC120
   (R)-3-Hydroxydodecanoyl-CoA + Medium-chain length Polyhydroxyalkanoate growing. -> Coenzyme A + C12:0-Medium-chain length Polyhydroxyalkanoate.  (cytosol)
   Genes: WP_081871540.1

4. DPHAPC120
   Coenzyme A + C12:0-Medium-chain length Polyhydroxyalkanoate. -> (R)-3-Hydroxydodecanoyl-CoA + Medium-chain length Polyhydroxyalkanoate growing.  (cytosol)

5. PHAPC121
   (R)-Hydroxydodecanoyl-5-en-CoA + Medium-chain length Polyhydroxyalkanoate growing. -> Coenzyme A + C12:1-Medium-chain length Polyhydroxyalkanoate.  (cytosol)
   Genes: WP_081871540.1

6. DPHAPC121
   Coenzyme A + C12:1-Medium-chain length Polyhydroxyalkanoate. -> (R)-Hydroxydodecanoyl-5-en-CoA + Medium-chain length Polyhydroxyalkanoate growing.  (cytosol)

7. PHAPC140
   (R)-3-hydroxytetradecanoyl-coa + Medium-chain length Polyhydroxyalkanoate growing. -> Coenzyme A + C14:0-Medium-chain length Polyhydroxyalkanoate.  (cytosol)
   Genes: WP_081871540.1

8. DPHAPC140
   Coenzyme A + C14:0-Medium-chain length Polyhydroxyalkanoate. -> (R)-3-hydroxytetradecanoyl-coa + Medium-chain length Polyhydroxyalkanoate growing.  (cytosol)

9. PHAPC141
   (R)-3-hydroxy-cis-myristol-7-eoyl-CoA + Medium-chain length Polyhydroxyalkanoate growing. -> Coenzyme A + C14:1-Medium-chain length Polyhydroxyalkanoate.  (cytosol)
   Genes: WP_081871540.1

10. DPHAPC141
   Coenzyme A + C14:1-Medium-chain length Polyhydroxyalkanoate. -> (R)-3-hydroxy-cis-myristol-7-eoyl-CoA + Medium-chain length Polyhydroxyalkanoate growing.  (cytosol)

11. PHAPC60
   (R)-Hydroxyhexanoyl-CoA + Medium-chain length Polyhydroxyalkanoate growing. -> Coenzyme A + C6:0-Medium-chain length Polyhydroxyalkanoate  (cytosol)
   Genes: WP_081871540.1

12. DPHAPC60
   Coenzyme A + C6:0-Medium-chain length Polyhydroxyalkanoate -> (R)-Hydroxyhexanoyl-CoA + Medium-chain length Polyhydroxyalkanoate growing.  (cytosol)

13. PHAPC80
   (R)-Hydroxyoctanoyl-CoA + Medium-chain length Polyhydroxyalkanoate growing. -> Coenzyme A + C8:0-Medium-chain length Polyhydroxyalkanoate.  (cytosol)
   Genes: WP_081871540.1

14. DPHAPC80
   Coenzyme A + C8:0-Medium-chain length Polyhydroxyalkanoate. -> (R)-Hydroxyoctanoyl-CoA + Medium-chain length Polyhydroxyalkanoate growing.  (cytosol)